DUMP biosynthesis in Aquicella lusitana

Class: Pyrimidine metabolism. Proteins placed by automatic annotation (unreviewed entries).

Sub-pathway: dUMP from dCTP (dUTP route)
Step 1 of 2: dCTP deaminase (EC 3.5.4.13). Genes: dcd (C8D86_12624, A0A370G7S7)
  dCTP + H2O + H(+) = dUTP + NH4(+) [RHEA:22680]
Step 2 of 2: dUTP diphosphatase (EC 3.6.1.23). Genes: dut (C8D86_10969, A0A370GLR0)
  dUTP + H2O = dUMP + diphosphate + H(+) [RHEA:10248]
